Menaquinone biosynthesis in Candidatus Chazhemtobacterium aquaticus

Genome GCF_009936135.1 (Other_Bacteria); 1 of 12 orthologous groups present.

- MenH, 2-succinyl-6-hydroxy-2,4-cyclohexadiene-1-carboxylate synthase (COG0596; EC 4.2.99.20): MICH65_RS00335 (WP_161931455.1, 657 aa), MICH65_RS03295 (WP_161931990.1, 259 aa), MICH65_RS03820 (WP_161932087.1, 253 aa)
Not found in this genome: MenF (COG1169), MenD (COG1165), MenC (COG1441), MenE/FadK (COG0318), MenB (COG0447), FadM (COG0824), MenA (COG1575), MqnA (COG1427), Add (COG1816), MtnN (COG0775), MqnD (COG2107)
